Pathway: Inositol phosphate metabolism - Flavobacterium oryzicola
KEGG pathway foy00562
Organism: Flavobacterium oryzicola (Prokaryotes > Bacteria > Bacteroidota > Flavobacterium)
Derived from the reference map by orthology, which does not show that the pathway is active here.
Only part of this genome's gene assignments is listed here.
Class: Metabolism > Carbohydrate metabolism

Reactions:
* Glycerone phosphate => D-Glyceraldehyde 3-phosphate. D-Glyceraldehyde 3-phosphate <=> Glycerone phosphate (R01015, EC 5.3.1.1). Catalysed by triosephosphate isomerase (TIM): tpiA (PQ463_03070).
